Sinorhizobium fredii CCBAU45436 (sshameer/Sorghum): Arginine biosynthesis
Organism: Ensifer fredii
10 reactions and 14 genes.

1. arginine deiminase (r_0167), EC 3.5.3.6
   H2O + L-Arginine <=> H+ + Ammonia + L-Citrulline  (cytosol)
   Genes: COBRAProtein240 [AB395_00003156] or COBRAProtein240 [AB395_00003156]

2. acetylornithine deacetylase (r_0175), EC 3.5.1.16
   H2O + N2-Acetyl-L-ornithine => Acetate + Ornithine  (cytosol)
   Genes: COBRAProtein481 [AB395_00006356] or COBRAProtein460 [AB395_00005957]

3. ornithine transacetylase (r_0064), EC 2.3.1.35
   L-Glutamate + N2-Acetyl-L-ornithine <=> N-Acetyl-L-glutamate + Ornithine  (cytosol)
   Genes: COBRAProtein518 [AB395_0000837]

4. acetylglutamate kinase (r_0108), EC 2.7.2.8
   ATP + H+ + N-Acetyl-L-glutamate => ADP + N-Acetyl-L-glutamyl 5-phosphate  (cytosol)
   Genes: COBRAProtein512 [AB395_000081]

5. N-acetyl-g-glutamyl-phosphate reductase (r_0157), EC 1.2.1.38
   NADP+ + orthophosphate + N-Acetyl-L-glutamate 5-semialdehyde <=> NADPH + N-Acetyl-L-glutamyl 5-phosphate  (cytosol)
   Genes: COBRAProtein534 [AB395_0000980]

6. ornithine carbamoyltransferase, irreversible (r_0219), EC 2.1.3.3
   Ornithine + Carbamoyl phosphate => 2 H+ + orthophosphate + L-Citrulline  (cytosol)
   Genes: COBRAProtein502 [AB395_00006694] or COBRAProtein74 [AB395_0000149]

7. urease (r_0289), EC 3.5.1.5
   H2O + Urea => 2 Ammonia + CO2  (cytosol)
   Genes: COBRAProtein196 [AB395_00002562] and COBRAProtein197 [AB395_00002563] and COBRAProtein195 [AB395_00002561]

8. Arginyl-tRNA synthetase (r_0467), EC 6.1.1.19
   ATP + H+ + L-Arginine + tRNA(Arg) => pyrophosphate + AMP + L-Arginyl-tRNA(Arg)  (cytosol)
   Genes: COBRAProtein52 [AB395_00001296]

9. acetylornithine transaminase (r_0488), EC 2.6.1.11
   2-Oxoglutarate + N2-Acetyl-L-ornithine <=> L-Glutamate + N-Acetyl-L-glutamate 5-semialdehyde  (cytosol)
   Genes: COBRAProtein72 [AB395_0000148]

10. N-acetylglutamate synthase (r_0089), EC 2.3.1.1
   L-Glutamate + Acetyl-CoA => H+ + CoA + N-Acetyl-L-glutamate  (cytosol)
   Genes: COBRAProtein20 [AB395_00001068]